# Sulfur metabolism - Oncorhynchus kisutch (coho salmon)
KEGG pathway oki00920
Organism: Oncorhynchus kisutch (coho salmon) (Eukaryotes > Animals > Fishes > other Teleostei)
Genes are placed on KEGG's reference pathway by orthology. The organism may not use every step.
Class: Metabolism > Energy metabolism

[Reactions]
  Sulfate <=> Adenylyl sulfate. ATP + Sulfate <=> Diphosphate + Adenylyl sulfate (R00529, EC 2.7.7.4). Catalysed by 3'-phosphoadenosine 5'-phosphosulfate synthase: papss2b (109865355), 109876809, 109877296, 109889948.
  Adenylyl sulfate => 3'-Phosphoadenylyl sulfate. ATP + Adenylyl sulfate <=> ADP + 3'-Phosphoadenylyl sulfate (R00509, EC 2.7.1.25). Catalysed by 3'-phosphoadenosine 5'-phosphosulfate synthase: papss2b, 109876809, 109877296, 109889948.
  3'-Phosphoadenylyl sulfate => Adenylyl sulfate. 3'-Phosphoadenylyl sulfate + H2O <=> Adenylyl sulfate + Orthophosphate (R00508, EC 3.1.3.7). Catalysed by 3'(2'), 5'-bisphosphate nucleotidase: bpnt1 (109900912); Golgi-resident PAP phosphatase: bpnt2 (109874830).
  Sulfite => Sulfate. Sulfite + Oxygen + H2O <=> Sulfate + Hydrogen peroxide (R00533, EC 1.8.3.1). Catalysed by sulfite oxidase: suox (109882614).
  Thiosulfate => Sulfite. Thiosulfate + Cyanide ion <=> Sulfite + Thiocyanate (R01931, EC 2.8.1.1). Catalysed by thiosulfate/3-mercaptopyruvate sulfurtransferase: 109879021, 109893199, 109893200, 116375819.
